Protein lipoylation via endogenous pathway in Patulibacter medicamentivorans

Class: Protein modification. Proteins placed by automatic annotation (unreviewed entries).

Sub-pathway: protein N(6)-(lipoyl)lysine from octanoyl-[acyl-carrier-protein]
Step 1 of 2: lipoyl(octanoyl) transferase (EC 2.3.1.181). Genes: lipB (PAI11_20580, H0E5G7)
  octanoyl-[ACP] + L-lysyl-[protein] = N(6)-octanoyl-L-lysyl-[protein] + holo-[ACP] + H(+) [RHEA:17665]
Step 2 of 2: lipoyl synthase (EC 2.8.1.8). Genes: lipA (PAI11_20590, H0E5G8)
  [[Fe-S] cluster scaffold protein carrying a second [4Fe-4S](2+) cluster] + N(6)-octanoyl-L-lysyl-[protein] + 2 oxidized [2Fe-2S]-[ferredoxin] + 2 S-adenosyl-L-methionine + 4 H(+) = [[Fe-S] cluster scaffold protein] + N(6)-[(R)-dihydrolipoyl]-L-lysyl-[protein] + 4 Fe(3+) + 2 hydrogen sulfide + 2 5'-deoxyadenosine + 2 L-methionine + 2 reduced [2Fe-2S]-[ferredoxin] [RHEA:16585]
